Organism: Burkholderia cenocepacia J2315. Proteins placed by automatic annotation (unreviewed entries).

Member: cellulose synthase (UDP-forming) (EC 2.4.1.12). Genes: bcsA (BCAL1395, B4E6B5)
  [(1->4)-beta-D-glucosyl](n) + UDP-alpha-D-glucose = [(1->4)-beta-D-glucosyl](n+1) + UDP + H(+) [RHEA:19929]
Other members. Genes: bcsB (BCAL1389, B4E6A9), BCAL1391 (B4E6B1)

Pathway: bacterial cellulose biosynthesis (glycan metabolism) in Burkholderia cenocepacia J2315.
